A KEGG organism pathway
Organism: Nordella sp. HKS 07 (Prokaryotes > Bacteria > Alphaproteobacteria > Nordella)
Derived from the reference map by orthology, which does not show that the pathway is active here.

Genes
* pnp (G5V57_05795): polyribonucleotide nucleotidyltransferase [K00962; EC 2.7.7.8]
* ruvC (G5V57_03405): crossover junction endodeoxyribonuclease RuvC [K01159; EC 3.1.21.10]
* G5V57_24750: replicative DNA helicase [K02314; EC 5.6.2.3]
* G5V57_00525: DNA primase [K02316; EC 2.7.7.101]
* polA (G5V57_11675): DNA polymerase I [K02335; EC 2.7.7.7]
* dnaE (G5V57_27840): DNA polymerase III subunit alpha [K02337; EC 2.7.7.7]
* G5V57_13850: DNA polymerase III subunit beta [K02338; EC 2.7.7.7]
* G5V57_24960: DNA polymerase III subunit chi [K02339; EC 2.7.7.7]
* G5V57_10960: DNA polymerase III subunit delta [K02340; EC 2.7.7.7]
* G5V57_28625: DNA polymerase III subunit delta' [K02341; EC 2.7.7.7]
* dnaQ (G5V57_11030): DNA polymerase III subunit epsilon [K02342; EC 2.7.7.7]
* G5V57_21395: DNA polymerase III subunit gamma/tau [K02343; EC 2.7.7.7]
* G5V57_29320: single-stranded DNA-binding protein [K03111]
* ruvA (G5V57_03390): Holliday junction branch migration protein RuvA [K03550]
* ruvB (G5V57_03380): Holliday junction branch migration DNA helicase RuvB [K03551; EC 5.6.2.4]
* recA (G5V57_30955): recombinase RecA [K03553]
* recO (G5V57_27795): DNA repair protein RecO [K03584]
* recF (G5V57_13845): DNA replication\/repair protein RecF [K03629]
* recN (G5V57_32150): DNA repair protein RecN [K03631]
* recQ (G5V57_23890): DNA helicase RecQ [K03654; EC 5.6.2.4]
* recG (G5V57_29105): ATP-dependent DNA helicase RecG [K03655; EC 5.6.2.4]
* G5V57_31965: UvrD-helicase domain-containing protein [K03657; EC 5.6.2.4]
* G5V57_09445: primosomal protein N' [K04066; EC 5.6.2.4]
* recR (G5V57_21405): recombination protein RecR [K06187]
* recJ (G5V57_26515): single-stranded-DNA-specific exonuclease RecJ [K07462; EC 3.1.-.-]
* addA (G5V57_13685): double-strand break repair helicase AddA [K16898; EC 5.6.2.4, 3.1.-.-]
* addB (G5V57_13680): double-strand break repair protein AddB [K16899; EC 5.6.2.4, 3.1.-.-]

Name of this pathway: Homologous recombination - Nordella sp. HKS 07
KEGG pathway noh03440
Class: Genetic Information Processing > Replication and repair

Homologous recombination (HR) is essential for the accurate repair of DNA double-strand breaks (DSBs), potentially lethal lesions. HR takes place in the late S-G2 phase of the cell cycle and involves the generation of a single-stranded region of DNA, followed by strand invasion, formation of a Holliday junction, DNA synthesis using the intact strand as a template, branch migration and resolution. It is investigated that RecA/Rad51 family proteins play a central role. The breast cancer susceptibility protein Brca2 and the RecQ helicase BLM (Bloom syndrome mutated) are tumor suppressors that maintain genome integrity, at least in part, through HR.
